MapMan bin: RNA processing > organelle machinery > RNA modification > C-to-U RNA editing > PPR-type RNA editing factor activities > RNA editing factor (OTP86)
Species: Zea mays
Database: MapMan bin assignment (MapMan store resource 537)
Identifier: 16.6.2.2.4.51
Parent bin: RNA processing > organelle machinery > RNA modification > C-to-U RNA editing > PPR-type RNA editing factor activities

Genes assigned to this bin (1):
- Zm00001d025656
